Mycolic acid biosynthesis in Streptomyces luteogriseus

Class: Lipid metabolism. Proteins placed by automatic annotation (unreviewed entries).

Member: enoyl-[acyl-carrier-protein] reductase (NADH) (EC 1.3.1.9). Genes: BJ965_001886 (A0A7W7DL27), BJ965_006045 (A0A7W7GKW6)
  a 2,3-saturated acyl-[ACP] + NAD(+) = a (2E)-enoyl-[ACP] + NADH + H(+) [RHEA:10240]
